# Lipid metabolism > lipid degradation > fatty acid degradation > auxiliary degradation activities > dodecenoyl-CoA isomerase

Organism: Chenopodium quinoa
Source: MapMan bin assignment (PLAZA 5.0)

Genes assigned to this bin (5):
- LOC110698070 (enoyl-CoA delta isomerase 2, peroxisomal-like)
- LOC110699002 (enoyl-CoA delta isomerase 1, peroxisomal-like)
- LOC110713691 (enoyl-CoA delta isomerase 2, peroxisomal-like)
- LOC110713851 (enoyl-CoA delta isomerase 2, peroxisomal-like)
- LOC110735290 (enoyl-CoA delta isomerase 1, peroxisomal-like)

Identifier: 5.7.3.5.1
Parent bin: Lipid metabolism > lipid degradation > fatty acid degradation > auxiliary degradation activities
